One subsystem of EMBL GEMs Alysiella crassa DSM 2578, a genome-scale metabolic model of Alysiella crassa DSM 2578: 3 reactions and 4 genes.
The model file names no subsystems; reactions are grouped by the subsystem or pathway that their identifiers have in BiGG, VMH, KEGG or MetaCyc, so a group may be only a fragment of its pathway.

1. Ribitol transport in via proton symporter
   H+ [extracellular space] + Ribitol [extracellular space] -> H+ [cytosol] + Ribitol [cytosol]
   Genes: WP_051968482.1

2. Ribitol dehydrogenase, EC 1.1.1.56
   Nicotinamide adenine dinucleotide + Ribitol <-> H+ + Nicotinamide adenine dinucleotide - reduced + D-Ribulose  (cytosol)
   Genes: WP_034291023.1 or WP_084693443.1

3. RBK Dr, EC 2.7.1.16, 2.7.1.47
   ATP + D-Ribulose -> ADP + H+ + D-Ribulose 5-phosphate  (cytosol)
   Genes: WP_034291203.1

Subsystem: Pentose and glucuronate interconversions